One subsystem of Path2Models BMID000000140908, a genome-scale metabolic model of Vibrio sp. EJY3: 29 reactions and 33 genes.
The model assigns no subsystems; reactions are grouped by the KEGG pathway of their KEGG reaction, so a group may be only a fragment of its pathway. Arrows are two-way because the pipeline did not curate directions.

1. R07764, EC 4.2.1.134
   H2O + (2E)-Octadecenoyl-[acp] ⇌ 3-Hydroxyoctadecanoyl-[acp]  (intracellular)
   Genes: VEJY3_12020
   KEGG R07764

2. R07763, EC 1.1.1.100
   H(+) + 3-Oxostearoyl-[acp] + NADPH ⇌ 3-Hydroxyoctadecanoyl-[acp] + NADP(+)  (intracellular)
   Genes: VEJY3_10685 or VEJY3_17321 or VEJY3_18581 or VEJY3_19291 or VEJY3_20586 or VEJY3_22846
   KEGG R07763

3. (3R)-3-Hydroxypalmitoyl-[acyl-carrier-protein]:NADP+ oxidoreductase, EC 1.1.1.100, 2.3.1.85, 2.3.1.86
   H(+) + 3-oxopalmitoyl-[acyl-carrier protein] + NADPH ⇌ (3R)-3-Hydroxypalmitoyl-[acyl-carrier protein] + NADP(+)  (intracellular)
   Genes: VEJY3_10685 or VEJY3_17321 or VEJY3_18581 or VEJY3_19291 or VEJY3_20586 or VEJY3_22846
   KEGG R04543

4. (3R)-3-Hydroxypalmitoyl-[acyl-carrier-protein] hydro-lyase, EC 2.3.1.85, 2.3.1.86, 4.2.1.59, 4.2.1.61
   H2O + trans-Hexadec-2-enoyl-[acp] ⇌ (3R)-3-Hydroxypalmitoyl-[acyl-carrier protein]  (intracellular)
   Genes: VEJY3_07560 or VEJY3_12020
   KEGG R04544

5. (3R)-3-Hydroxytetradecanoyl-[acyl-carrier-protein]:NADP+ oxidoreductase, EC 1.1.1.100, 2.3.1.85, 2.3.1.86
   H(+) + 3-Oxotetradecanoyl-[acp] + NADPH ⇌ (3R)-3-Hydroxytetradecanoyl-[acyl-carrier protein] + NADP(+)  (intracellular)
   Genes: VEJY3_10685 or VEJY3_17321 or VEJY3_18581 or VEJY3_19291 or VEJY3_20586 or VEJY3_22846
   KEGG R04566

6. (3R)-3-Hydroxypalmitoyl-[acyl-carrier-protein] hydro-lyase, EC 2.3.1.85, 2.3.1.86, 4.2.1.59, 4.2.1.61
   H2O + trans-Tetradec-2-enoyl-[acp] ⇌ (3R)-3-Hydroxytetradecanoyl-[acyl-carrier protein]  (intracellular)
   Genes: VEJY3_07560 or VEJY3_12020
   KEGG R04568

7. (3R)-3-Hydroxydodecanoyl-[acyl-carrier-protein]:NADP+ oxidoreductase, EC 1.1.1.100, 2.3.1.85, 2.3.1.86
   H(+) + 3-Oxododecanoyl-[acp] + NADPH ⇌ (R)-3-Hydroxydodecanoyl-[acp] + NADP(+)  (intracellular)
   Genes: VEJY3_10685 or VEJY3_17321 or VEJY3_18581 or VEJY3_19291 or VEJY3_20586 or VEJY3_22846
   KEGG R04964

8. (3R)-3-Hydroxybutanoyl-[acyl-carrier-protein] hydro-lyase, EC 2.3.1.85, 2.3.1.86, 4.2.1.58, 4.2.1.59, 4.2.1.60, 4.2.1.61
   H2O + trans-Dodec-2-enoyl-[acp] ⇌ (R)-3-Hydroxydodecanoyl-[acp]  (intracellular)
   Genes: VEJY3_07560 or VEJY3_12020
   KEGG R04965

9. (3R)-3-Hydroxydecanoyl-[acyl-carrier-protein]:NADP+ oxidoreductase, EC 1.1.1.100, 2.3.1.85, 2.3.1.86
   H(+) + 3-Oxodecanoyl-[acp] + NADPH ⇌ (3R)-3-Hydroxydecanoyl-[acyl-carrier protein] + NADP(+)  (intracellular)
   Genes: VEJY3_10685 or VEJY3_17321 or VEJY3_18581 or VEJY3_19291 or VEJY3_20586 or VEJY3_22846
   KEGG R04534

10. (3R)-3-Hydroxybutanoyl-[acyl-carrier-protein] hydro-lyase, EC 2.3.1.85, 2.3.1.86, 4.2.1.58, 4.2.1.59, 4.2.1.60, 4.2.1.61
   H2O + trans-Dec-2-enoyl-[acp] ⇌ (3R)-3-Hydroxydecanoyl-[acyl-carrier protein]  (intracellular)
   Genes: VEJY3_07560 or VEJY3_12020
   KEGG R04535

11. (3R)-3-Hydroxyoctanoyl-[acyl-carrier-protein]:NADP+ oxidoreductase, EC 1.1.1.100, 2.3.1.85, 2.3.1.86
   H(+) + 3-Oxooctanoyl-[acp] + NADPH ⇌ (3R)-3-Hydroxyoctanoyl-[acyl-carrier protein] + NADP(+)  (intracellular)
   Genes: VEJY3_10685 or VEJY3_17321 or VEJY3_18581 or VEJY3_19291 or VEJY3_20586 or VEJY3_22846
   KEGG R04536

12. (3R)-3-Hydroxybutanoyl-[acyl-carrier-protein] hydro-lyase, EC 2.3.1.85, 2.3.1.86, 4.2.1.58, 4.2.1.59, 4.2.1.61
   H2O + trans-Oct-2-enoyl-[acp] ⇌ (3R)-3-Hydroxyoctanoyl-[acyl-carrier protein]  (intracellular)
   Genes: VEJY3_07560 or VEJY3_12020
   KEGG R04537

13. (3R)-3-Hydroxyhexanoyl-[acyl-carrier-protein]:NADP+ oxidoreductase, EC 1.1.1.100, 2.3.1.85, 2.3.1.86
   H(+) + 3-Oxohexanoyl-[acp] + NADPH ⇌ (R)-3-Hydroxyhexanoyl-[acp] + NADP(+)  (intracellular)
   Genes: VEJY3_10685 or VEJY3_17321 or VEJY3_18581 or VEJY3_19291 or VEJY3_20586 or VEJY3_22846
   KEGG R04953

14. (3R)-3-Hydroxybutanoyl-[acyl-carrier-protein] hydro-lyase, EC 2.3.1.85, 2.3.1.86, 4.2.1.58, 4.2.1.59
   H2O + trans-Hex-2-enoyl-[acp] ⇌ (R)-3-Hydroxyhexanoyl-[acp]  (intracellular)
   Genes: VEJY3_07560 or VEJY3_12020
   KEGG R04954

15. (3R)-3-Hydroxybutanoyl-[acyl-carrier protein]:NADP+ oxidoreductase, EC 1.1.1.100, 2.3.1.85, 2.3.1.86
   H(+) + acetoacetyl-[acyl-carrier protein] + NADPH ⇌ NADP(+) + (3R)-3-Hydroxybutanoyl-[acyl-carrier protein]  (intracellular)
   Genes: VEJY3_10685 or VEJY3_17321 or VEJY3_18581 or VEJY3_19291 or VEJY3_20586 or VEJY3_22846
   KEGG R04533

16. (3R)-3-Hydroxybutanoyl-[acyl-carrier-protein] hydro-lyase, EC 4.2.1.58, 4.2.1.59
   H2O + But-2-enoyl-[acyl-carrier protein] ⇌ (3R)-3-Hydroxybutanoyl-[acyl-carrier protein]  (intracellular)
   Genes: VEJY3_07560 or VEJY3_12020
   KEGG R04428

17. acetyl-CoA:[acyl-carrier-protein] S-acetyltransferase, EC 2.3.1.179, 2.3.1.180, 2.3.1.38, 2.3.1.41, 2.3.1.85, 2.3.1.86
   CoA + acetyl-[acyl-carrier protein] ⇌ acetyl-CoA(4-) + holo-[acyl-carrier protein]  (intracellular)
   Genes: VEJY3_10695 or VEJY3_19621
   KEGG R01624

18. R07762, EC 2.3.1.179, 2.3.1.199, 2.3.1.41
   CO(2) + 3-Oxostearoyl-[acp] + holo-[acyl-carrier protein] ⇌ carboxyacetyl-[acyl-carrier protein] + palmitoyl-[acyl-carrier protein]  (intracellular)
   Genes: VEJY3_10675 or VEJY3_11315
   KEGG R07762

19. Acyl-[acyl-carrier-protein]:malonyl-[acyl-carrier-protein] C-acyltransferase (decarboxylating), EC 2.3.1.179, 2.3.1.180, 2.3.1.41, 2.3.1.85, 2.3.1.86
   acetyl-[acyl-carrier protein] + carboxyacetyl-[acyl-carrier protein] ⇌ acetoacetyl-[acyl-carrier protein] + CO(2) + holo-[acyl-carrier protein]  (intracellular)
   Genes: VEJY3_10695 or VEJY3_19621 or VEJY3_11315 or VEJY3_10675
   KEGG R04355

20. Tetradecanoyl-[acyl-carrier protein]:malonyl-[acyl-carrier-protein] C-acyltransferase (decarboxylating), EC 2.3.1.179, 2.3.1.180, 2.3.1.41, 2.3.1.85, 2.3.1.86
   CO(2) + 3-oxopalmitoyl-[acyl-carrier protein] + holo-[acyl-carrier protein] ⇌ carboxyacetyl-[acyl-carrier protein] + myristoyl-[acyl-carrier protein]  (intracellular)
   Genes: VEJY3_10675 or VEJY3_11315
   KEGG R04968

21. dodecanoyl-[acyl-carrier-protein]:malonyl-[acyl-carrier-protein] C-acyltransferase (decarboxylating), EC 2.3.1.179, 2.3.1.180, 2.3.1.41, 2.3.1.85, 2.3.1.86
   CO(2) + 3-Oxotetradecanoyl-[acp] + holo-[acyl-carrier protein] ⇌ carboxyacetyl-[acyl-carrier protein] + a dodecanoyl-[acp]  (intracellular)
   Genes: VEJY3_10675 or VEJY3_11315
   KEGG R04726

22. Decanoyl-[acyl-carrier protein]:malonyl-[acyl-carrier-protein] C-acyltransferase (decarboxylating), EC 2.3.1.179, 2.3.1.180, 2.3.1.41, 2.3.1.85, 2.3.1.86
   CO(2) + 3-Oxododecanoyl-[acp] + holo-[acyl-carrier protein] ⇌ decanoyl-[acyl-carrier protein] + carboxyacetyl-[acyl-carrier protein]  (intracellular)
   Genes: VEJY3_10675 or VEJY3_11315
   KEGG R04963

23. Octanoyl-[acyl-carrier protein]:malonyl-[acyl-carrier-protein] C-acyltransferase (decarboxylating), EC 2.3.1.179, 2.3.1.180, 2.3.1.41, 2.3.1.85, 2.3.1.86
   CO(2) + 3-Oxodecanoyl-[acp] + holo-[acyl-carrier protein] ⇌ carboxyacetyl-[acyl-carrier protein] + octanoyl-[acyl-carrier protein]  (intracellular)
   Genes: VEJY3_10675 or VEJY3_11315
   KEGG R04960

24. hexanoyl-[acyl-carrier protein]:malonyl-[acyl-carrier-protein] C-acyltransferase (decarboxylating), EC 2.3.1.179, 2.3.1.180, 2.3.1.41, 2.3.1.85, 2.3.1.86
   CO(2) + 3-Oxooctanoyl-[acp] + holo-[acyl-carrier protein] ⇌ carboxyacetyl-[acyl-carrier protein] + Hexanoyl-[acp]  (intracellular)
   Genes: VEJY3_10675 or VEJY3_11315
   KEGG R04957

25. butyryl-[acyl-carrier protein]:malonyl-[acyl-carrier-protein] C-acyltransferase (decarboxylating), EC 2.3.1.179, 2.3.1.180, 2.3.1.41, 2.3.1.85, 2.3.1.86
   CO(2) + 3-Oxohexanoyl-[acp] + holo-[acyl-carrier protein] ⇌ carboxyacetyl-[acyl-carrier protein] + Butyryl-[acp]  (intracellular)
   Genes: VEJY3_10675 or VEJY3_11315
   KEGG R04952

26. Malonyl-CoA:[acyl-carrier-protein] S-malonyltransferase, EC 2.3.1.0, 2.3.1.39, 2.3.1.85, 2.3.1.86
   CoA + carboxyacetyl-[acyl-carrier protein] ⇌ malonyl-CoA(5-) + holo-[acyl-carrier protein]  (intracellular)
   Genes: VEJY3_10690 or VEJY3_05345
   KEGG R01626

27. Acetyl-CoA:carbon-dioxide ligase (ADP-forming), EC 6.4.1.2
   H(+) + malonyl-CoA(5-) + ADP + phosphate ⇌ acetyl-CoA(4-) + ATP + bicarbonate  (intracellular)
   Genes: VEJY3_11275 or VEJY3_11995 or VEJY3_14630 or VEJY3_14635
   KEGG R00742

28. Palmitate:CoA ligase (AMP-forming), EC 6.2.1.12, 6.2.1.3
   diphosphate(3-) + AMP + palmitoyl-CoA ⇌ palmitate + CoA + ATP  (intracellular)
   Genes: VEJY3_01715 or VEJY3_03965 or VEJY3_10290 or VEJY3_18406 or MetaCyc_GJV8_3459_MONOMER or MetaCyc_GJV8_3746_MONOMER or MetaCyc_GJV8_4541_MONOMER or MetaCyc_GJV8_354_MONOMER or MetaCyc_GJV8_832_MONOMER or MetaCyc_GJV8_1359_MONOMER or MetaCyc_GJV8_1644_MONOMER or MetaCyc_GJV8_1645_MONOMER or MetaCyc_GJV8_2097_MONOMER or MetaCyc_GJV8_2547_MONOMER
   KEGG R01280

29. Acyl-[acyl-carrier-protein],hydrogen-donor:oxygen oxidoreductase, EC 1.14.19.2
   Oleoyl-[acyl-carrier protein] + 2 H2O + an oxidized electron acceptor ⇌ Octadecanoyl-[acyl-carrier protein] + AH2 + dioxygen  (intracellular)
   Genes: VEJY3_19111
   KEGG R03370

Genes: VEJY3_12020, VEJY3_10675, VEJY3_11315, VEJY3_10685, VEJY3_17321, VEJY3_18581, VEJY3_19291, VEJY3_20586, VEJY3_22846, VEJY3_10695, VEJY3_19621, VEJY3_07560, VEJY3_10690, VEJY3_05345, VEJY3_01715, VEJY3_03965, VEJY3_10290, VEJY3_18406, MetaCyc_GJV8_3459_MONOMER, MetaCyc_GJV8_3746_MONOMER, MetaCyc_GJV8_4541_MONOMER, MetaCyc_GJV8_354_MONOMER, MetaCyc_GJV8_832_MONOMER, MetaCyc_GJV8_1359_MONOMER, MetaCyc_GJV8_1644_MONOMER, MetaCyc_GJV8_1645_MONOMER, MetaCyc_GJV8_2097_MONOMER, MetaCyc_GJV8_2547_MONOMER, VEJY3_11275, VEJY3_11995, VEJY3_14630, VEJY3_14635, VEJY3_19111

Subsystem: Fatty acid biosynthesis